KBase model GCF_000941075.1: D-Arginine and D-ornithine metabolism
Organism: Mesomycoplasma dispar
3 reactions.
The model file names no subsystems; reactions are grouped by the subsystem or pathway that their identifiers have in BiGG, VMH, KEGG or MetaCyc, so a group may be only a fragment of its pathway.

1. D-threo-2,4-diaminopentanoate:NAD+ oxidoreductase (deaminating), EC 1.4.1.12
   NADH + NH3 + H+ + 2-Amino-4-oxopentanoate => H2O + NAD + 2,4-Diaminopentanoate  (cytosol)

2. D-Ornithine 4,5-aminomutase, EC 5.4.3.5
   2,4-Diaminopentanoate => D-Ornithine  (cytosol)

3. ornithine racemase, EC 5.1.1.10, 5.1.1.12, 5.1.1.9
   D-Ornithine => Ornithine  (cytosol)